Glutathione metabolism in Chitinophaga cymbidii

Class: Sulfur metabolism. Proteins placed by automatic annotation (unreviewed entries).

Member: gamma-glutamyltransferase (EC 2.3.2.2); glutathione gamma-glutamate hydrolase (EC 3.4.19.13). Genes: ggt (CCY01nite_41560, A0A512RQC5)
  an N-terminal (5-L-glutamyl)-[peptide] + an alpha-amino acid = 5-L-glutamyl amino acid + an N-terminal L-alpha-aminoacyl-[peptide] [RHEA:23904]
  an S-substituted glutathione + H2O = an S-substituted L-cysteinylglycine + L-glutamate [RHEA:59468]
  glutathione + H2O = L-cysteinylglycine + L-glutamate [RHEA:28807]
